Organism: Leucothrix pacifica. Proteins placed by automatic annotation (unreviewed entries).

Member: molybdopterin synthase (EC 2.8.1.12). Genes: DKW60_02980 (A0A317CPG5)
  2 [molybdopterin-synthase sulfur-carrier protein]-C-terminal-Gly-aminoethanethioate + cyclic pyranopterin phosphate + H2O = molybdopterin + 2 [molybdopterin-synthase sulfur-carrier protein]-C-terminal Gly-Gly + 2 H(+) [RHEA:26333]
Member: molybdopterin molybdotransferase (EC 2.10.1.1). Genes: DKW60_13570 (A0A317CCH2), DKW60_06015 (A0A317CSI2)
  adenylyl-molybdopterin + molybdate = Mo-molybdopterin + AMP + H(+) [RHEA:35047]
Member: GTP 3',8-cyclase (EC 4.1.99.22). Genes: moaA (DKW60_13575, A0A317CBZ6)
  GTP + AH2 + S-adenosyl-L-methionine = (8S)-3',8-cyclo-7,8-dihydroguanosine 5'-triphosphate + 5'-deoxyadenosine + L-methionine + A + H(+) [RHEA:49576]
Member: cyclic pyranopterin monophosphate synthase (EC 4.6.1.17). Genes: moaC (DKW60_06685, A0A317CKU0)
  (8S)-3',8-cyclo-7,8-dihydroguanosine 5'-triphosphate = cyclic pyranopterin phosphate + diphosphate [RHEA:49580]
Other members. Genes: moaB (DKW60_11495, A0A317CEN9), moaD (DKW60_02985, A0A317CNJ3)

Pathway: molybdopterin biosynthesis (cofactor biosynthesis) in Leucothrix pacifica.
